Organism: Bradyrhizobium ivorense. Proteins placed by automatic annotation (unreviewed entries).

Sub-pathway: L-serine from 3-phospho-D-glycerate
Step 1 of 3: phosphoglycerate dehydrogenase (EC 1.1.1.95); 2-oxoglutarate reductase (EC 1.1.1.399). Genes: serA_2 (CI1B_77340, A0A508TYG7), serA_3 (CI1B_83510, A0A508U033)
  (2R)-3-phosphoglycerate + NAD(+) = 3-phosphooxypyruvate + NADH + H(+) [RHEA:12641]
  (R)-2-hydroxyglutarate + NAD(+) = 2-oxoglutarate + NADH + H(+) [RHEA:49612]
Step 2 of 3: phosphoserine transaminase (EC 2.6.1.52). Genes: serC (CI1B_83520, A0A508U0K1)
  O-phospho-L-serine + 2-oxoglutarate = 3-phosphooxypyruvate + L-glutamate [RHEA:14329]
Step 3 of 3: phosphoserine phosphatase (EC 3.1.3.3). Genes: CI1B_62910 (A0A508TPJ8)
  O-phospho-D-serine + H2O = D-serine + phosphate [RHEA:24873]
  O-phospho-L-serine + H2O = L-serine + phosphate [RHEA:21208]

Pathway: L-serine biosynthesis (amino-acid biosynthesis) in Bradyrhizobium ivorense.
